A KEGG organism pathway
Organism: Burkholderia ambifaria AMMD (Prokaryotes > Bacteria > Betaproteobacteria > Burkholderia)
Projected from a reference pathway through KEGG orthologs, so not all of it need apply to this organism.

Genes:
* Bamb_2124: DNA mismatch repair protein MutS [K03555]
* Bamb_0660: DNA mismatch repair protein MutL [K03572]
* Bamb_1322: ATP-dependent DNA helicase UvrD [K03657; EC 5.6.2.4]
* Bamb_2592: Exodeoxyribonuclease VII large subunit [K03601; EC 3.1.11.6]
* Bamb_3248: Exodeoxyribonuclease VII small subunit [K03602; EC 3.1.11.6]
* Bamb_2153: exonuclease RecJ [K07462; EC 3.1.-.-]
* Bamb_2837: single-strand binding protein [K03111]
* Bamb_6592: single-strand binding protein [K03111]
* Bamb_2352: DNA polymerase III, alpha subunit [K02337; EC 2.7.7.7]
* Bamb_0002: DNA polymerase III, beta subunit [K02338; EC 2.7.7.7]
* Bamb_1765: DNA polymerase III, subunits gamma and tau [K02343; EC 2.7.7.7]
* Bamb_0551: DNA polymerase III, delta subunit [K02340; EC 2.7.7.7]
* Bamb_1829: DNA polymerase III, delta prime subunit [K02341; EC 2.7.7.7]
* Bamb_0866: DNA polymerase III, epsilon subunit [K02342; EC 2.7.7.7]
* Bamb_1161: DNA polymerase III, epsilon subunit [K02342; EC 2.7.7.7]
* Bamb_1206: Exonuclease, RNase T and DNA polymerase III [K02342; EC 2.7.7.7]
* Bamb_4910: DNA polymerase III, epsilon subunit [K02342; EC 2.7.7.7]
* Bamb_2514: DNA polymerase III chi subunit, HolC [K02339; EC 2.7.7.7]
* Bamb_2057: DNA ligase, NAD-dependent [K01972; EC 6.5.1.2]
* Bamb_1850: D12 class N6 adenine-specific DNA methyltransferase [K06223; EC 2.1.1.72]

Name of this pathway: Mismatch repair - Burkholderia ambifaria AMMD
KEGG pathway bam03430
Class: Genetic Information Processing > Replication and repair
